Tetrahydrofolate interconversion in Thioalkalivibrio sulfidiphilus HL-EbGr7

Class: One-carbon metabolism. Proteins placed by automatic annotation (unreviewed entries).

Member: glycine hydroxymethyltransferase (EC 2.1.2.1). Genes: glyA (Tgr7_0615, B8GLV7), glyA (Tgr7_1557, B8GRT7)
  (6R)-5,10-methylene-5,6,7,8-tetrahydrofolate + glycine + H2O = (6S)-5,6,7,8-tetrahydrofolate + L-serine [RHEA:15481]
Member: methylenetetrahydrofolate reductase (NADH) (EC 1.5.1.54); methylenetetrahydrofolate reductase [NAD(P)H] (EC 1.5.1.20). Genes: Tgr7_2896 (B8GP49)
  (6S)-5-methyl-5,6,7,8-tetrahydrofolate + NAD(+) = (6R)-5,10-methylene-5,6,7,8-tetrahydrofolate + NADH + H(+) [RHEA:19821]
